MapMan bin: Redox homeostasis > thiol-based redox regulation > thioredoxin activities > F-type thioredoxin
Species: Brachypodium distachyon
Database: MapMan bin assignment (PLAZA 5.0)
Identifier: 10.4.3.1
Parent bin: Redox homeostasis > thiol-based redox regulation > thioredoxin activities

Genes assigned to this bin (1):
- LOC100834089 (thioredoxin F, chloroplastic)
